Organism: Penaeus vannamei. Proteins placed by automatic annotation (unreviewed entries).

Sub-pathway: UDP-alpha-D-glucuronate from UDP-alpha-D-glucose
Step 1 of 1: UDP-glucose 6-dehydrogenase (EC 1.1.1.22). Genes: C7M84_014429 (A0A423STI8)
  UDP-alpha-D-glucose + 2 NAD(+) + H2O = UDP-alpha-D-glucuronate + 2 NADH + 3 H(+) [RHEA:23596]

Pathway: UDP-alpha-D-glucuronate biosynthesis (nucleotide-sugar biosynthesis) in Penaeus vannamei.
